MapMan bin: Protein translocation > nucleus > nucleocytoplasmic transport > nuclear pore complex (NPC) > linker subcomplex
Species: Solanum lycopersicum
Database: MapMan bin assignment (PLAZA 5.0)
Identifier: 23.5.1.1.3
Parent bin: Protein translocation > nucleus > nucleocytoplasmic transport > nuclear pore complex (NPC)
Child terms with annotated genes: Protein translocation > nucleus > nucleocytoplasmic transport > nuclear pore complex (NPC) > linker subcomplex > scaffold nucleoporin (NUP93) (1); Protein translocation > nucleus > nucleocytoplasmic transport > nuclear pore complex (NPC) > linker subcomplex > scaffold nucleoporin (NUP88) (4)

Protein translocation > nucleus > nucleocytoplasmic transport > nuclear pore complex (NPC) > linker subcomplex > scaffold nucleoporin (NUP93) (1):
LOC101262406

Protein translocation > nucleus > nucleocytoplasmic transport > nuclear pore complex (NPC) > linker subcomplex > scaffold nucleoporin (NUP88) (4):
Solyc11g020190.1, Solyc11g008110.1, Solyc11g020180.3, Solyc11g008120.3
